EMBL GEMs Litoreibacter arenae DSM 19593: Cysteine Metabolism
Organism: Litoreibacter arenae DSM 19593
10 reactions and 18 genes.
The model file names no subsystems; reactions are grouped by the subsystem or pathway that their identifiers have in BiGG, VMH, KEGG or MetaCyc, so a group may be only a fragment of its pathway.

1. Alanyl aminopeptidase (cys-gly), EC 3.4.13.18
   Cys-Gly + H2O → L-Cysteine + Glycine  (cytosol)
   Genes: WP_021100574.1 or WP_021101802.1 or WP_021102562.1

2. Cysteine Desulfhydrase, EC 4.4.1.8
   L-Cysteine + H2O → Hydrogen sulfide + Ammonium + Pyruvate  (cytosol)
   Genes: WP_021100766.1

3. Cysteine synthase, EC 2.5.1.65
   O-Acetyl-L-serine + Hydrogen sulfide → Acetate + L-Cysteine + H+  (cytosol)
   Genes: WP_021100155.1 or WP_021101407.1

4. Sulfate adenyltransferase, EC 2.7.7.4
   ATP + GTP + H2O + Sulfate → Adenosine 5'-phosphosulfate + GDP + Phosphate + Diphosphate  (cytosol)
   Genes: WP_021101970.1

5. Adenylyl-sulfate kinase, EC 2.7.1.25
   Adenosine 5'-phosphosulfate + ATP → ADP + H+ + 3'-Phosphoadenylyl sulfate  (cytosol)
   Genes: WP_021102597.1

6. Phosphoadenylyl-sulfate reductase (thioredoxin), EC 1.8.4.8
   3'-Phosphoadenylyl sulfate + Reduced thioredoxin → 2 H+ + Adenosine 3',5'-bisphosphate + Sulfite + Oxidized thioredoxin  (cytosol)
   Genes: WP_021100595.1 or WP_021102478.1 or WP_021102882.1

7. 3',5'-bisphosphate nucleotidase, EC 3.1.3.7
   H2O + Adenosine 3',5'-bisphosphate → AMP + Phosphate  (cytosol)
   Genes: WP_021099888.1 or WP_040819443.1

8. Phosphoadenylyl-sulfate reductase (glutaredoxin), EC 1.8.4.8
   Glutaredoxin (reduced) + 3'-Phosphoadenylyl sulfate → Glutaredoxin (oxidized) + 2 H+ + Adenosine 3',5'-bisphosphate + Sulfite  (cytosol)
   Genes: WP_021102724.1

9. Serine O-acetyltransferase, EC 2.3.1.30
   Acetyl-CoA + L-Serine ⇌ O-Acetyl-L-serine + CoA  (cytosol)
   Genes: WP_021100096.1 or WP_040818839.1 or WP_083483499.1

10. O-acetyl-L-serine sulfhydrylase, EC 2.5.1.47
   O-Acetyl-L-serine + Thiosulfate → Acetate + S-Sulfo-L-cysteine  (cytosol)
   Genes: WP_021102407.1